Organism: Digitaria exilis
Source: MapMan bin assignment (PLAZA 5.0)

Hexose transporter (2):
Dexi5A01G0007780, Dexi5B01G0008300

Hexose transporter (3):
Dexi9A01G0027700, Dexi9B01G0002760, Dexi9A01G0003020

Inositol transporter (9):
Dexi7B01G0011670 Dexi7A01G0010880 DexiUA01G0000240 Dexi2A01G0011160 Dexi2B01G0010510 Dexi7A01G0012280 Dexi2B01G0002860 Dexi7B01G0013000 Dexi2A01G0003090

Monosaccharide transporter (8):
Dexi1A01G0009990, Dexi1B01G0009510, Dexi4A01G0024420, Dexi4B01G0023740, Dexi9A01G0030250, Dexi9B01G0029140, DexiUA01G0010610, DexiUA01G0024520

Monosaccharide transporter (5):
Dexi3B01G0015880, Dexi5B01G0011040, Dexi5A01G0010770, Dexi3A01G0015620, Dexi5B01G0011050

Monosaccharide transporter (59):
Dexi1A01G0004830, Dexi1B01G0004730, Dexi1B01G0016580, Dexi1B01G0016870, Dexi2A01G0000380, Dexi2A01G0006910, Dexi2A01G0015000, Dexi2A01G0017520, Dexi2A01G0022010, Dexi2A01G0030120, Dexi2A01G0030130, Dexi2B01G0000360, Dexi2B01G0006400, Dexi2B01G0006740, Dexi2B01G0014020, Dexi2B01G0016530, Dexi2B01G0029070, Dexi2B01G0029080, Dexi4A01G0002720, Dexi4A01G0013960, Dexi4B01G0002530, Dexi5A01G0017750, Dexi5B01G0018120, Dexi6A01G0005850, Dexi6A01G0010460,
Dexi6B01G0005440, Dexi7A01G0008370, Dexi7A01G0008400, Dexi7A01G0008420, Dexi7A01G0008430, Dexi7A01G0008440, Dexi7A01G0008450, Dexi7A01G0008480, Dexi7A01G0008510, Dexi7B01G0000460, Dexi7B01G0009200, Dexi7B01G0009210, Dexi7B01G0009230, Dexi7B01G0009260, Dexi7B01G0009270, Dexi7B01G0009280, Dexi7B01G0009300, Dexi7B01G0009310, Dexi7B01G0009330, Dexi8A01G0007280, Dexi8A01G0013880, Dexi8A01G0013890, Dexi8B01G0012580, Dexi8B01G0012610, Dexi9A01G0017920,
Dexi9A01G0028960, Dexi9A01G0028980, Dexi9A01G0042890, Dexi9A01G0049830, Dexi9B01G0017580, Dexi9B01G0027820, Dexi9B01G0027830, Dexi9B01G0041990, Dexi9B01G0049430

Polyol/monosaccharide transporter (48):
Dexi7B01G0023870, Dexi3A01G0031010, Dexi3A01G0030970, Dexi8B01G0014400, Dexi7B01G0023850, Dexi3B01G0032450, Dexi7A01G0023200, Dexi3A01G0031000, Dexi9A01G0031220, Dexi9B01G0030080, Dexi3B01G0032500, Dexi2B01G0030290, Dexi7B01G0023860, Dexi3A01G0030990, Dexi3B01G0032430, Dexi7A01G0023160, Dexi9B01G0043530, Dexi3B01G0032480, Dexi3A01G0031030, Dexi3B01G0032460, Dexi2A01G0031350, Dexi9A01G0044260, Dexi8B01G0014380, Dexi9B01G0043540, Dexi2A01G0031370,
Dexi8A01G0008980, Dexi7B01G0014230, Dexi2A01G0031380, Dexi2B01G0030240, Dexi2A01G0031360, Dexi7A01G0023180, Dexi9A01G0025210, Dexi8A01G0016120, Dexi2B01G0030260, Dexi8B01G0007870, Dexi8B01G0014390, Dexi3B01G0032440, Dexi9A01G0044250, Dexi8B01G0014370, Dexi9B01G0024630, Dexi9B01G0024620, Dexi2B01G0030250, Dexi7A01G0013430, Dexi2B01G0030270, Dexi2A01G0031340, Dexi3A01G0030980, Dexi8A01G0006150, Dexi2A01G0031400

MapMan bin: Solute transport > carrier-mediated transport > MFS superfamily > SP family
Identifier: 24.2.2.1
Parent bin: Solute transport > carrier-mediated transport > MFS superfamily
Child terms with annotated genes: Solute transport > carrier-mediated transport > MFS superfamily > SP family > hexose transporter (SGB/GlcT) (2); Solute transport > carrier-mediated transport > MFS superfamily > SP family > hexose transporter (VGT) (3); Solute transport > carrier-mediated transport > MFS superfamily > SP family > inositol transporter (INT) (9); Solute transport > carrier-mediated transport > MFS superfamily > SP family > monosaccharide transporter (AZT) (8); Solute transport > carrier-mediated transport > MFS superfamily > SP family > monosaccharide transporter (ERD6) (5); Solute transport > carrier-mediated transport > MFS superfamily > SP family > monosaccharide transporter (STP) (59); Solute transport > carrier-mediated transport > MFS superfamily > SP family > polyol/monosaccharide transporter (PLT) (48)
